Heme synthesis in Anaerotruncus colihominis ERR171260
Subsystem of AGORA2 Anaerotruncus colihominis ERR171260, a genome-scale metabolic model of Anaerotruncus colihominis ERR171260, version 2.01. It holds 5 reactions and 5 genes.

reaction | equation | compartment | EC | gene rule | PMID
Coproporphyrinogen Oxidase (O2 Required) | Coproporphyrinogen III + 2 proton + O2 -> 2 Carbon dioxide + 2 Water + Protoporphyrinogen IX | cytosol | 1.3.3.3 | ERR171260.contigs.RAST.CDS.1518 | -
glutamate-1-semialdehyde aminotransferase | L-Glutamate 1-semialdehyde <-> 5-Amino-4-oxopentanoate | cytosol | 5.4.3.8 | ERR171260.contigs.RAST.CDS.3435 | -
Porphobilinogen Synthase | 2 5-Amino-4-oxopentanoate -> 2 Water + proton + Porphobilinogen | cytosol | 4.2.1.24 | ERR171260.contigs.RAST.CDS.3434 | -
Hydroxymethylbilane Synthase | Water + 4 Porphobilinogen -> Hydroxymethylbilane + 4 Ammonium | cytosol | 2.5.1.61, 4.3.1.8 | ERR171260.contigs.RAST.CDS.3432 | -
Uroporphyrinogen-Iii Synthase | Hydroxymethylbilane -> Water + Uroporphyrinogen III | cytosol | 4.2.1.75 | ERR171260.contigs.RAST.CDS.3433 | -

Genes: ERR171260.contigs.RAST.CDS.1518, ERR171260.contigs.RAST.CDS.3435, ERR171260.contigs.RAST.CDS.3432, ERR171260.contigs.RAST.CDS.3434, ERR171260.contigs.RAST.CDS.3433